# Carbohydrate metabolism > starch metabolism > degradation > hydrolysis and phosphorolysis > amylase activities > alpha amylase

Organism: Carpinus fangiana
Source: MapMan bin assignment (PLAZA 5.0)

Genes assigned to this bin (8):
- Cfa004522
- Cfa004523
- Cfa009027
- Cfa009028
- Cfa009029
- Cfa018551
- Cfa018553
- Cfa018554

Identifier: 3.2.3.3.1.1
Parent bin: Carbohydrate metabolism > starch metabolism > degradation > hydrolysis and phosphorolysis > amylase activities
